ecModel_batch (Yeast-Species-GEMs, ec_Schizosaccharomyces_pombe_GEM): Biosynthesis of amino acids (part 2 of 2)
Organism: Schizosaccharomyces pombe
203 reactions and 93 genes.

reaction | equation | compartment | EC | gene rule | PMID
saccharopine dehydrogenase (NAD, L-lysine forming) (No1) | H2O + L-saccharopine + NAD + 1.4775e-05 prot_Q09694 → 2-oxoglutarate + H+ + L-lysine + NADH | cytoplasm | - | LYS1 [LYS1_SCHPO] | -
phenylalanine transaminase (No1) | 2-oxoglutarate + L-phenylalanine + 1.0823e-05 prot_O14192 → keto-phenylpyruvate + L-glutamate | cytoplasm | - | ARO8 [AATR1_SCHPO] | -
phenylalanine transaminase (reversible) (No1) | keto-phenylpyruvate + L-glutamate + 1.0823e-05 prot_O14192 → 2-oxoglutarate + L-phenylalanine | cytoplasm | - | ARO8 [AATR1_SCHPO] | -
tryptophan transaminase (No1) | 2-oxoglutarate + L-tryptophan + 1.0823e-05 prot_O14192 → indole-3-pyruvate + L-glutamate | cytoplasm | - | ARO8 [AATR1_SCHPO] | -
tyrosine transaminase (No1) | 3-(4-hydroxyphenyl)pyruvate + L-glutamate + 1.0823e-05 prot_O14192 → 2-oxoglutarate + L-tyrosine | cytoplasm | - | ARO8 [AATR1_SCHPO] | -
2-aminoadipate transaminase (reversible) (arm) | 2-oxoglutarate + L-2-aminoadipate → pmet_r_0018_REV | cytoplasm | - | ARO8 [AATR1_SCHPO] or BNA3 [YDT4_SCHPO] | -
2-aminoadipate transaminase (reversible) (No1) | 1.0823e-05 prot_O14192 + pmet_r_0018_REV → 2-oxoadipic acid + L-glutamate | cytoplasm | - | ARO8 [AATR1_SCHPO] | -
aspartate transaminase (reversible) (arm) | L-glutamate + oxaloacetate → pmet_r_0216_REV | cytoplasm | - | AAT2 [AATC_SCHPO] or AAT1 [AATM_SCHPO] | -
aspartate transaminase (reversible) (No1) | 4.8393e-07 prot_O42652 + pmet_r_0216_REV → 2-oxoglutarate + L-aspartate | cytoplasm | - | AAT2 [AATC_SCHPO] | -
tyrosine transaminase (reversible) (No1) | 2-oxoglutarate + L-tyrosine + 1.0823e-05 prot_O14192 → 3-(4-hydroxyphenyl)pyruvate + L-glutamate | cytoplasm | - | ARO8 [AATR1_SCHPO] | -
argininosuccinate synthase (No1) | ATP + L-aspartate + L-citrulline + 1.6101e-05 prot_O94354 → (N(omega)-L-arginino)succinic acid + AMP + diphosphate + H+ | cytoplasm | - | ARG1 [ASSY_SCHPO] | -
argininosuccinate lyase | (N(omega)-L-arginino)succinic acid → fumarate + L-arginine | cytoplasm | 4.3.2.1 | ARG4 [YHR018C] | -
argininosuccinate lyase (reversible) | fumarate + L-arginine → (N(omega)-L-arginino)succinic acid | cytoplasm | 4.3.2.1 | ARG4 [YHR018C] | -
argininosuccinate synthase (reversible) (No1) | (N(omega)-L-arginino)succinic acid + AMP + diphosphate + H+ + 1.6101e-05 prot_O94354 → ATP + L-aspartate + L-citrulline | cytoplasm | - | ARG1 [ASSY_SCHPO] | -
aspartate kinase (No1) | ATP + L-aspartate + 1.2237e-06 prot_O60163 → 4-phospho-L-aspartate + ADP | cytoplasm | - | HOM3 [AK_SCHPO] | -
aspartate-semialdehyde dehydrogenase (No1) | 4-phospho-L-aspartate + H+ + NADPH + 0.0023148 prot_P78780 → L-aspartate 4-semialdehyde + NADP(+) + phosphate | cytoplasm | - | HOM2 [DHAS_SCHPO] | -
homoserine dehydrogenase (NADH) (No1) | H+ + L-aspartate 4-semialdehyde + NADH + 1.2302e-05 prot_O94671 → L-homoserine + NAD | cytoplasm | - | HOM6 [DHOM_SCHPO] | -
homoserine kinase (No1) | ATP + L-homoserine + 6.8083e-06 prot_O43056 → ADP + H+ + O-phospho-L-homoserine | cytoplasm | - | THR1 [KHSE_SCHPO] | -
threonine synthase (No1) | H2O + O-phospho-L-homoserine + 0.00034722 prot_Q42598 → L-threonine + phosphate | cytoplasm | - | THR4 [THRC_SCHPO] | -
threonine aldolase (No1) | L-threonine + 6.4599e-06 prot_O13940 → acetaldehyde + L-glycine | cytoplasm | - | GLY1 [GLY1_SCHPO] | -
homoserine dehydrogenase (NADP) (No1) | H+ + L-aspartate 4-semialdehyde + NADPH + 1.2302e-05 prot_O94671 → L-homoserine + NADP(+) | cytoplasm | - | HOM6 [DHOM_SCHPO] | -
arginase (No1) | H2O + L-arginine + 5.1728e-07 prot_Q10066 → ornithine + urea | cytoplasm | - | CAR1 [ARGI2_SCHPO] | -
ornithine carbamoyltransferase (No1) | carbamoyl phosphate + ornithine + 1.4854e-06 prot_P31317 → H+ + L-citrulline + phosphate | cytoplasm | - | ARG3 [OTC_SCHPO] | -
aspartate transaminase (reversible) (No2) | 4.8393e-07 prot_O94320 + pmet_r_0216_REV → 2-oxoglutarate + L-aspartate | cytoplasm | - | AAT1 [AATM_SCHPO] | -
2-aminoadipate transaminase (reversible) (No2) | 4.5612e-05 prot_O14209 + pmet_r_0018_REV → 2-oxoadipic acid + L-glutamate | cytoplasm | - | BNA3 [YDT4_SCHPO] | -
histidinol-phosphatase (No1) | H2O + L-histidinol phosphate + 6.6138e-07 prot_O14059 → L-histidinol + phosphate | cytoplasm | - | HIS2 [HIS9_SCHPO] | -
histidinol dehydrogenase (No1) | H2O + L-histidinol + 2 NAD + 7.9365e-06 prot_Q9P777 → 3 H+ + L-histidine + 2 NADH | cytoplasm | - | HIS4 [HISX_SCHPO] | -
pyruvate carboxylase (No1) | ATP + bicarbonate + pyruvate + 4.6296e-06 prot_Q9UUE1 → ADP + H+ + oxaloacetate + phosphate | cytoplasm | - | PYC2 [PYC_SCHPO] | -
Imidazole-glycerol-3-phosphate synthase (No1) | 5-[(5-phospho-1-deoxy-D-ribulos-1-ylamino)methylideneamino]-1-(5-phospho-D-ribosyl)imidazole-4-carboxamide + L-glutamine + 1.2626e-05 prot_O94303 → AICAR + D-erythro-1-(imidazol-4-yl)glycerol 3-phosphate + H+ + L-glutamate | cytoplasm | - | HIS7 [HIS5_SCHPO] | -
imidazoleglycerol-phosphate dehydratase (No1) | D-erythro-1-(imidazol-4-yl)glycerol 3-phosphate + 0.00010753 prot_P40374 → 3-(imidazol-4-yl)-2-oxopropyl dihydrogen phosphate + H2O | cytoplasm | - | HIS3 [HIS7_SCHPO] | -
2-aminoadipate transaminase (No2) | pmet_r_0018 + 1.917e-06 prot_O14209 → 2-oxoglutarate + L-2-aminoadipate | cytoplasm | - | BNA3 [YDT4_SCHPO] | -
aspartate transaminase (No2) | pmet_r_0216 + 8.6266e-07 prot_O94320 → L-glutamate + oxaloacetate | cytoplasm | - | AAT1 [AATM_SCHPO] | -
cis-aconitate(3-) to isocitrate (reversible) | isocitrate → cis-aconitate + H2O | cytoplasm | 4.2.1.3 | ACO1 [YLR304C] | -
cis-aconitate(3-) to isocitrate | cis-aconitate + H2O → isocitrate | cytoplasm | 4.2.1.3 | ACO1 [YLR304C] | -
citrate to cis-aconitate(3-), cytoplasmic (reversible) | cis-aconitate + H2O → citrate | cytoplasm | 4.2.1.3 | ACO1 [YLR304C] | -
citrate to cis-aconitate(3-), cytoplasmic | citrate → cis-aconitate + H2O | cytoplasm | 4.2.1.3 | ACO1 [YLR304C] | -
2-isopropylmalate synthase (No1) | 3-methyl-2-oxobutanoate + acetyl-CoA + H2O + 2.0143e-05 prot_O59736 → 2-isopropylmalate + coenzyme A + H+ | cytoplasm | - | LEU4 [LEU1_SCHPO] | -
2-isopropylmalate hydratase (reversible) (No1) | 2-isopropylmalate + 3.4875e-09 prot_O14289 → 2-isopropylmaleic acid + H2O | cytoplasm | - | LEU1 [LEUC_SCHPO] | -
2-isopropylmalate hydratase (No1) | 2-isopropylmaleic acid + H2O + 3.4875e-09 prot_O14289 → 2-isopropylmalate | cytoplasm | - | LEU1 [LEUC_SCHPO] | -
3-isopropylmalate dehydratase (reversible) (No1) | 2-isopropylmaleic acid + H2O + 3.4875e-09 prot_O14289 → (2R,3S)-3-isopropylmalate | cytoplasm | - | LEU1 [LEUC_SCHPO] | -
3-isopropylmalate dehydratase (No1) | (2R,3S)-3-isopropylmalate + 3.4875e-09 prot_O14289 → 2-isopropylmaleic acid + H2O | cytoplasm | - | LEU1 [LEUC_SCHPO] | -
3-isopropylmalate dehydrogenase (No1) | (2R,3S)-3-isopropylmalate + NAD + 3.0694e-05 prot_P18869 → (2S)-2-isopropyl-3-oxosuccinate + H+ + NADH | cytoplasm | - | LEU2 [LEU3_SCHPO] | -
2-oxo-4-methyl-3-carboxypentanoate decarboxylation | (2S)-2-isopropyl-3-oxosuccinate + H+ → 4-methyl-2-oxopentanoate + carbon dioxide | cytoplasm | 2.6.1.42 | BAT2 [YJR148W] | -
phosphoserine phosphatase (L-serine) (No1) | 3-phospho-serine + H2O + 3.4549e-07 prot_O74382 → L-serine + phosphate | cytoplasm | - | SER2 [SERB_SCHPO] | -
phosphoglycerate mutase (arm) | 3-phosphonato-D-glycerate(3-) → pmet_r_0893 | cytoplasm | - | YOR283W [YFFL_SCHPO] or GPM1 [PMGY_SCHPO] | -
phosphoglycerate mutase (No1) | pmet_r_0893 + 2.5253e-05 prot_O94461 → 2-phospho-D-glyceric acid | cytoplasm | - | YOR283W [YFFL_SCHPO] | -
enolase (No1) | 2-phospho-D-glyceric acid + 1.2077e-06 prot_Q8NKC2 → H2O + phosphoenolpyruvate | cytoplasm | - | ERR2 [ENO12_SCHPO] | -
3-deoxy-D-arabino-heptulosonate 7-phosphate synthetase (arm) | D-erythrose 4-phosphate + H2O + phosphoenolpyruvate → pmet_r_0042 | cytoplasm | - | ARO4 [AROG_SCHPO] or ARO3 [AROF_SCHPO] | -
3-deoxy-D-arabino-heptulosonate 7-phosphate synthetase (No1) | 2.3742e-05 prot_Q9UT09 + pmet_r_0042 → 7-phospho-2-dehydro-3-deoxy-D-arabino-heptonic acid + phosphate | cytoplasm | - | ARO4 [AROG_SCHPO] | -
3-dehydroquinate synthase (No1) | 7-phospho-2-dehydro-3-deoxy-D-arabino-heptonic acid + 2.2222e-06 prot_Q9P7R0 → 3-dehydroquinate + phosphate | cytoplasm | - | ARO1 [ARO1_SCHPO] | -
3-dehydroquinate dehydratase (No1) | 3-dehydroquinate + 2.2222e-06 prot_Q9P7R0 → 3-dehydroshikimate + H2O | cytoplasm | - | ARO1 [ARO1_SCHPO] | -
shikimate dehydrogenase (No1) | 3-dehydroshikimate + H+ + NADPH + 2.898e-06 prot_Q9P7R0 → NADP(+) + shikimate | cytoplasm | - | ARO1 [ARO1_SCHPO] | -
shikimate kinase (No1) | ATP + shikimate + 0.00018519 prot_Q9P7R0 → 3-phosphoshikimic acid + ADP + H+ | cytoplasm | - | ARO1 [ARO1_SCHPO] | -
3-phosphoshikimate 1-carboxyvinyltransferase (No1) | 3-phosphoshikimic acid + phosphoenolpyruvate + 8.2672e-06 prot_Q9P7R0 → 5-O-(1-carboxyvinyl)-3-phosphoshikimic acid + phosphate | cytoplasm | - | ARO1 [ARO1_SCHPO] | -
chorismate synthase (No1) | 5-O-(1-carboxyvinyl)-3-phosphoshikimic acid + 0.00031928 prot_O74413 → chorismate + phosphate | cytoplasm | - | ARO2 [AROC_SCHPO] | -
chorismate mutase (No1) | chorismate + 7.6947e-07 prot_O13739 → prephenate | cytoplasm | - | ARO7 [CHMU_SCHPO] | -
prephenate dehydratase (No1) | H+ + prephenate + 2.2584e-05 prot_O14361 → carbon dioxide + H2O + keto-phenylpyruvate | cytoplasm | - | PHA2 [PHA2_SCHPO] | -
3-deoxy-D-arabino-heptulosonate 7-phosphate synthetase (No2) | 2.3742e-05 prot_Q09755 + pmet_r_0042 → 7-phospho-2-dehydro-3-deoxy-D-arabino-heptonic acid + phosphate | cytoplasm | - | ARO3 [AROF_SCHPO] | -
pyruvate kinase (No1) | ADP + H+ + phosphoenolpyruvate + 1.1973e-06 prot_Q10208 → ATP + pyruvate | cytoplasm | - | PYK2 [KPYK_SCHPO] | -
enolase (reversible) (No1) | H2O + phosphoenolpyruvate + 8.1531e-06 prot_Q8NKC2 → 2-phospho-D-glyceric acid | cytoplasm | - | ERR2 [ENO12_SCHPO] | -
phosphoglycerate mutase (reversible) (arm) | 2-phospho-D-glyceric acid → pmet_r_0893_REV | cytoplasm | - | YOR283W [YFFL_SCHPO] or GPM1 [PMGY_SCHPO] | -
phosphoglycerate mutase (reversible) (No1) | 2.5253e-05 prot_O94461 + pmet_r_0893_REV → 3-phosphonato-D-glycerate(3-) | cytoplasm | - | YOR283W [YFFL_SCHPO] | -
phosphoglycerate kinase (reversible) (No1) | 3-phosphonato-D-glycerate(3-) + ATP + 7.8468e-07 prot_O60101 → 1,3-bisphospho-D-glycerate + ADP | cytoplasm | - | PGK1 [PGK_SCHPO] | -
glyceraldehyde-3-phosphate dehydrogenase (reversible) (No1) | 1,3-bisphospho-D-glycerate + H+ + NADH + 3.7742e-06 prot_P78958 → glyceraldehyde 3-phosphate + NAD + phosphate | cytoplasm | - | - | -
transaldolase (No1) | glyceraldehyde 3-phosphate + sedoheptulose 7-phosphate + 1.213e-05 prot_O42700 → D-erythrose 4-phosphate + D-fructose 6-phosphate | cytoplasm | - | TAL1 [TAL1_SCHPO] | -
transketolase 2 (No1) | D-erythrose 4-phosphate + D-xylulose 5-phosphate + 2.851e-06 prot_Q9URM2 → D-fructose 6-phosphate + glyceraldehyde 3-phosphate | cytoplasm | - | TKL2 [TKT_SCHPO] | -
phosphofructokinase (No1) | ATP + D-fructose 6-phosphate + 7.7809e-07 prot_O42938 → ADP + D-fructose 1,6-bisphosphate + H+ | cytoplasm | - | PFK1 [PFKA_SCHPO] | -
fructose-bisphosphate aldolase (No1) | D-fructose 1,6-bisphosphate + 4.3066e-06 prot_P36580 → dihydroxyacetone phosphate + glyceraldehyde 3-phosphate | cytoplasm | - | FBA1 [ALF_SCHPO] | -
triose-phosphate isomerase (No1) | dihydroxyacetone phosphate + 5.5556e-07 prot_P07669 → glyceraldehyde 3-phosphate | cytoplasm | - | TPI1 [TPIS_SCHPO] | -
fructose-bisphosphate aldolase (reversible) (No1) | dihydroxyacetone phosphate + glyceraldehyde 3-phosphate + 0.13889 prot_P36580 → D-fructose 1,6-bisphosphate | cytoplasm | - | FBA1 [ALF_SCHPO] | -
transketolase 1 (reversible) (No1) | glyceraldehyde 3-phosphate + sedoheptulose 7-phosphate + 2.851e-06 prot_Q9URM2 → D-xylulose 5-phosphate + ribose-5-phosphate | cytoplasm | - | TKL2 [TKT_SCHPO] | -
transketolase 1 (No1) | D-xylulose 5-phosphate + ribose-5-phosphate + 2.851e-06 prot_Q9URM2 → glyceraldehyde 3-phosphate + sedoheptulose 7-phosphate | cytoplasm | - | TKL2 [TKT_SCHPO] | -
transketolase 2 (reversible) (No1) | D-fructose 6-phosphate + glyceraldehyde 3-phosphate + 2.851e-06 prot_Q9URM2 → D-erythrose 4-phosphate + D-xylulose 5-phosphate | cytoplasm | - | TKL2 [TKT_SCHPO] | -
sedoheptulose 1,7-bisphosphate D-glyceraldehyde-3-phosphate-lyase (reversible) (No1) | D-erythrose 4-phosphate + dihydroxyacetone phosphate + 0.13889 prot_P36580 → sedoheptulose 1,7-bisphosphate | cytoplasm | - | FBA1 [ALF_SCHPO] | -
sedoheptulose 1,7-bisphosphate D-glyceraldehyde-3-phosphate-lyase (No1) | sedoheptulose 1,7-bisphosphate + 0.092593 prot_P36580 → D-erythrose 4-phosphate + dihydroxyacetone phosphate | cytoplasm | - | FBA1 [ALF_SCHPO] | -
transaldolase (reversible) (No1) | D-erythrose 4-phosphate + D-fructose 6-phosphate + 1.213e-05 prot_O42700 → glyceraldehyde 3-phosphate + sedoheptulose 7-phosphate | cytoplasm | - | TAL1 [TAL1_SCHPO] | -
triose-phosphate isomerase (reversible) (No1) | glyceraldehyde 3-phosphate + 1.6633e-08 prot_P07669 → dihydroxyacetone phosphate | cytoplasm | - | TPI1 [TPIS_SCHPO] | -
D-fructose 1-phosphate D-glyceraldehyde-3-phosphate-lyase (reversible) (No1) | D-glyceraldehyde + dihydroxyacetone phosphate + 0.13889 prot_P36580 → D-fructose 1-phosphate | cytoplasm | - | FBA1 [ALF_SCHPO] | -
D-fructose 1-phosphate D-glyceraldehyde-3-phosphate-lyase (No1) | D-fructose 1-phosphate + 4.5687e-05 prot_P36580 → D-glyceraldehyde + dihydroxyacetone phosphate | cytoplasm | - | FBA1 [ALF_SCHPO] | -
phosphofructokinase (s7p) (No1) | ATP + sedoheptulose 7-phosphate + 7.7809e-07 prot_O42938 → ADP + H+ + sedoheptulose 1,7-bisphosphate | cytoplasm | - | PFK1 [PFKA_SCHPO] | -
ribulose 5-phosphate 3-epimerase (reversible) (No1) | D-xylulose 5-phosphate + 2.1368e-07 prot_O14105 → D-ribulose 5-phosphate | cytoplasm | - | RPE1 [RPE_SCHPO] | -
ribose-5-phosphate isomerase (No1) | D-ribulose 5-phosphate + 0.00013889 prot_Q9UTL3 → ribose-5-phosphate | cytoplasm | - | RKI1 [RPIA_SCHPO] | -
phosphoribosylpyrophosphate synthetase (arm) | ATP + ribose-5-phosphate → pmet_r_0916 | cytoplasm | - | (PRS1 [KPR1_SCHPO] and PRS2 [YER099C]) or (PRS1 [KPR1_SCHPO] and PRS4 [KPR2_SCHPO]) or (PRS2 [YER099C] and PRS5 [KPR5_SCHPO]) or (PRS4 [KPR2_SCHPO] and PRS5 [KPR5_SCHPO]) | -
phosphoribosylpyrophosphate synthetase (No1) | pmet_r_0916 + 8.9318e-07 prot_P41831 → AMP + H+ + PRPP | cytoplasm | - | PRS1 [KPR1_SCHPO] | -
ATP phosphoribosyltransferase (No1) | ATP + PRPP + 0.0064152 prot_P40373 → 5-phosphoribosyl-ATP + diphosphate | cytoplasm | - | HIS1 [HIS1_SCHPO] | -
phosphoribosyl-ATP pyrophosphatase (No1) | 5-phosphoribosyl-ATP + H2O + 7.9365e-06 prot_Q9P777 → 1-(5-phosphoribosyl)-5'-AMP + diphosphate + H+ | cytoplasm | - | HIS4 [HISX_SCHPO] | -
phosphoribosyl-AMP cyclohydrolase (No1) | 1-(5-phosphoribosyl)-5'-AMP + H2O + 7.9365e-06 prot_Q9P777 → 1-(5-phospho-D-ribosyl)-5-[(5-phospho-D-ribosylamino)methylideneamino]imidazole-4-carboxamide | cytoplasm | - | HIS4 [HISX_SCHPO] | -
1-(5-phosphoribosyl)-5-[(5-phosphoribosylamino)methylideneamino)imidazole-4-carboxamide isomerase (No1) | 1-(5-phospho-D-ribosyl)-5-[(5-phospho-D-ribosylamino)methylideneamino]imidazole-4-carboxamide + 8.6806e-06 prot_Q10184 → 5-[(5-phospho-1-deoxy-D-ribulos-1-ylamino)methylideneamino]-1-(5-phospho-D-ribosyl)imidazole-4-carboxamide | cytoplasm | - | HIS6 [HIS4_SCHPO] | -
phosphoribosylpyrophosphate synthetase (No2) | pmet_r_0916 + 8.9318e-07 prot_P41831 + 8.9318e-07 prot_O94413 → AMP + H+ + PRPP | cytoplasm | - | PRS1 [KPR1_SCHPO] and PRS4 [KPR2_SCHPO] | -
phosphoribosylpyrophosphate synthetase (No3) | pmet_r_0916 + 8.9318e-07 prot_P87171 → AMP + H+ + PRPP | cytoplasm | - | PRS5 [KPR5_SCHPO] | -
phosphoribosylpyrophosphate synthetase (No4) | pmet_r_0916 + 8.9318e-07 prot_O94413 + 8.9318e-07 prot_P87171 → AMP + H+ + PRPP | cytoplasm | - | PRS4 [KPR2_SCHPO] and PRS5 [KPR5_SCHPO] | -
ribose-5-phosphate isomerase (reversible) (No1) | ribose-5-phosphate + 8.0749e-08 prot_Q9UTL3 → D-ribulose 5-phosphate | cytoplasm | - | RKI1 [RPIA_SCHPO] | -
ribulose 5-phosphate 3-epimerase (No1) | D-ribulose 5-phosphate + 2.1368e-07 prot_O14105 → D-xylulose 5-phosphate | cytoplasm | - | RPE1 [RPE_SCHPO] | -
phosphoglycerate mutase (reversible) (No2) | 3.3875e-06 prot_P36623 + pmet_r_0893_REV → 3-phosphonato-D-glycerate(3-) | cytoplasm | - | GPM1 [PMGY_SCHPO] | -
phosphoglycerate mutase (No2) | 3.3875e-06 prot_P36623 + pmet_r_0893 → 2-phospho-D-glyceric acid | cytoplasm | - | GPM1 [PMGY_SCHPO] | -
O-succinylhomoserine lyase (L-cysteine) (reversible) (No1) | H+ + L-cystathionine + succinate + 5.913e-06 prot_O74314 → L-cysteine + O-succinyl-L-homoserine | cytoplasm | - | YML082W [MET7_SCHPO] | -
O-succinylhomoserine lyase (L-cysteine) (No1) | L-cysteine + O-succinyl-L-homoserine + 5.913e-06 prot_O74314 → H+ + L-cystathionine + succinate | cytoplasm | - | YML082W [MET7_SCHPO] | -
homocitrate synthase (No1) | 2-oxoglutarate [nucleus] + acetyl-CoA [nucleus] + H2O [nucleus] + 5.4116e-05 prot_Q9Y823 [cytoplasm] → coenzyme A [nucleus] + H+ [nucleus] + homocitrate [nucleus] | several | - | LYS21 [HOSM_SCHPO] | -
indole-3-glycerol-phosphate synthase (No1) | 1-(2-carboxyphenylamino)-1-deoxy-D-ribulose 5-phosphate + H+ + 2.5025e-05 prot_Q92370 → 1-C-(indol-3-yl)glycerol 3-phosphate + carbon dioxide + H2O | cytoplasm | - | TRP3 [TRPG_SCHPO] | -
L-allo-threonine aldolase (No1) | L-allothreonine + 6.4599e-06 prot_O13940 → acetaldehyde + L-glycine | cytoplasm | - | GLY1 [GLY1_SCHPO] | -
L-hydroxyproline reductase (NADP) (No1) | 1-pyrroline-3-hydroxy-5-carboxylic acid + 2 H+ + NADPH + 4.0026e-07 prot_Q9P7Y7 → L-proline + NADP(+) | cytoplasm | - | PRO3 [P5CR_SCHPO] | -
L-threonine deaminase (No1) | L-threonine [mitochondrion] + 9.6787e-07 prot_O94634 [cytoplasm] → 2-oxobutanoate [mitochondrion] + ammonium [mitochondrion] | several | - | ILV1 [THDH_SCHPO] | -
O-acetylhomoserine (thiol)-lyase (No1) | methanethiol + O-acetyl-L-homoserine + 1.1574e-06 prot_O13326 → acetate + H+ + L-methionine | cytoplasm | - | MET17 [CYSD_SCHPO] | -
O-acetylhomoserine (thiol)-lyase (No1) | hydrogen sulfide + O-acetyl-L-homoserine + 1.1574e-06 prot_O13326 → acetate + H+ + L-homocysteine | cytoplasm | - | MET17 [CYSD_SCHPO] | -
pyrroline-5-carboxylate reductase (No1) | 1-pyrroline-5-carboxylate + 2 H+ + NADPH + 4.0026e-07 prot_Q9P7Y7 → L-proline + NADP(+) | cytoplasm | - | PRO3 [P5CR_SCHPO] | -
raffinose invertase (No1) | raffinose [extracellular] + 8.6806e-06 prot_Q10184 [cytoplasm] → D-fructose [extracellular] + melibiose [extracellular] | several | - | HIS6 [HIS4_SCHPO] | -
glycine hydroxymethyltransferase (No1) | L-serine [mitochondrion] + THF [mitochondrion] + 1.8519e-05 prot_O13972 [cytoplasm] → 5,10-methylenetetrahydrofolate [mitochondrion] + H2O [mitochondrion] + L-glycine [mitochondrion] | several | - | SHM1 [GLYD_SCHPO] | -
glycine hydroxymethyltransferase (reversible) (No1) | 5,10-methylenetetrahydrofolate [mitochondrion] + H2O [mitochondrion] + L-glycine [mitochondrion] + 1.7581e-05 prot_O13972 [cytoplasm] → L-serine [mitochondrion] + THF [mitochondrion] | several | - | SHM1 [GLYD_SCHPO] | -